Cell cycle organisation > mitosis and meiosis > meiotic recombination > DNA strand exchange > RAD51c-XRCC3 accessory DSB repair heterodimer
Utricularia gibba, MapMan bin assignment (PLAZA 5.0)

Identifier: 13.3.5.4.3
Parent bin: Cell cycle organisation > mitosis and meiosis > meiotic recombination > DNA strand exchange
Child terms with annotated genes: Cell cycle organisation > mitosis and meiosis > meiotic recombination > DNA strand exchange > RAD51c-XRCC3 accessory DSB repair heterodimer > component RAD51C (1); Cell cycle organisation > mitosis and meiosis > meiotic recombination > DNA strand exchange > RAD51c-XRCC3 accessory DSB repair heterodimer > component XRCC3 (1)

Cell cycle organisation > mitosis and meiosis > meiotic recombination > DNA strand exchange > RAD51c-XRCC3 accessory DSB repair heterodimer > component RAD51C (1):
- unitig_0.g1301

Cell cycle organisation > mitosis and meiosis > meiotic recombination > DNA strand exchange > RAD51c-XRCC3 accessory DSB repair heterodimer > component XRCC3 (1):
- unitig_0.g574
